Organism: Brevibacterium luteolum. Proteins placed by automatic annotation (unreviewed entries).

Sub-pathway: 2-amino-4-hydroxy-6-hydroxymethyl-7,8-dihydropteridine diphosphate from 7,8-dihydroneopterin triphosphate
Step 4 of 4: 2-amino-4-hydroxy-6-hydroxymethyldihydropteridine diphosphokinase (EC 2.7.6.3); dihydroneopterin aldolase (EC 4.1.2.25). Genes: CJ198_04775 (A0A2N6PIX7)
  6-hydroxymethyl-7,8-dihydropterin + ATP = (7,8-dihydropterin-6-yl)methyl diphosphate + AMP + H(+) [RHEA:11412]
  7,8-dihydroneopterin = 6-hydroxymethyl-7,8-dihydropterin + glycolaldehyde [RHEA:10540]

Sub-pathway: 7,8-dihydrofolate from 2-amino-4-hydroxy-6-hydroxymethyl-7,8-dihydropteridine diphosphate and 4-aminobenzoate
Step 1 of 2: dihydropteroate synthase (EC 2.5.1.15). Genes: folP (CJ198_04770, A0A2N6PIY4)
  (7,8-dihydropterin-6-yl)methyl diphosphate + 4-aminobenzoate = 7,8-dihydropteroate + diphosphate [RHEA:19949]

Pathway: tetrahydrofolate biosynthesis (cofactor biosynthesis) in Brevibacterium luteolum.
